A KEGG organism pathway
Organism: Cronobacter dublinensis (Prokaryotes > Bacteria > Enterobacteria > Cronobacter)
The steps and any description are KEGG's general ones. This genome's genes are matched to them by orthology.

## Reaction sequence 1
(1) UDP-N-acetyl-alpha-D-glucosamine => UDP-3-O-(3-hydroxytetradecanoyl)-N-acetylglucosamine. (3R)-3-Hydroxytetradecanoyl-[acyl-carrier protein] + UDP-N-acetyl-alpha-D-glucosamine <=> Acyl-carrier protein + UDP-3-O-(3-hydroxytetradecanoyl)-N-acetylglucosamine (R04567, EC 2.3.1.129). Catalysed by UDP-N-acetylglucosamine acyltransferase: AFK67_04055.
(2) UDP-3-O-(3-hydroxytetradecanoyl)-N-acetylglucosamine => UDP-3-O-(3-hydroxytetradecanoyl)-D-glucosamine. UDP-3-O-(3-hydroxytetradecanoyl)-N-acetylglucosamine + H2O <=> UDP-3-O-(3-hydroxytetradecanoyl)-D-glucosamine + Acetate (R04587, EC 3.5.1.108). Catalysed by UDP-3-O-[3-hydroxymyristoyl] N-acetylglucosamine deacetylase: lpxC (AFK67_03680).
(3) UDP-3-O-(3-hydroxytetradecanoyl)-D-glucosamine => UDP-2,3-bis(3-hydroxytetradecanoyl)glucosamine. UDP-3-O-(3-hydroxytetradecanoyl)-D-glucosamine + (3R)-3-Hydroxytetradecanoyl-[acyl-carrier protein] <=> UDP-2,3-bis(3-hydroxytetradecanoyl)glucosamine + Acyl-carrier protein (R04550, EC 2.3.1.191). Catalysed by UDP-3-O-[3-hydroxymyristoyl] glucosamine N-acyltransferase: lpxD (AFK67_04045).
(4) UDP-2,3-bis(3-hydroxytetradecanoyl)glucosamine => Lipid X. UDP-2,3-bis(3-hydroxytetradecanoyl)glucosamine + H2O <=> UMP + Lipid X (R04549, EC 3.6.1.54). Catalysed by UDP-2,3-diacylglucosamine hydrolase: AFK67_05520.
(5) UDP-2,3-bis(3-hydroxytetradecanoyl)glucosamine + Lipid X => Lipid A disaccharide. UDP-2,3-bis(3-hydroxytetradecanoyl)glucosamine + Lipid X <=> UDP + Lipid A disaccharide (R04606, EC 2.4.1.182). Catalysed by lipid-A-disaccharide synthase: lpxB (AFK67_04060).
(6) Lipid A disaccharide => 2,3,2'3'-Tetrakis(3-hydroxytetradecanoyl)-D-glucosaminyl-1,6-beta-D-glucosamine 1,4'-bisphosphate. ATP + Lipid A disaccharide <=> ADP + 2,3,2'3'-Tetrakis(3-hydroxytetradecanoyl)-D-glucosaminyl-1,6-beta-D-glucosamine 1,4'-bisphosphate (R04657, EC 2.7.1.130). Catalysed by tetraacyldisaccharide 4'-kinase: lpxK (AFK67_07245).
(7) 2,3,2'3'-Tetrakis(3-hydroxytetradecanoyl)-D-glucosaminyl-1,6-beta-D-glucosamine 1,4'-bisphosphate => 3-Deoxy-D-manno-octulosonyl-lipid IV(A). 2,3,2'3'-Tetrakis(3-hydroxytetradecanoyl)-D-glucosaminyl-1,6-beta-D-glucosamine 1,4'-bisphosphate + CMP-3-deoxy-D-manno-octulosonate <=> 3-Deoxy-D-manno-octulosonyl-lipid IV(A) + CMP (R04658, EC 2.4.99.12). Catalysed by 3-deoxy-D-manno-octulosonic-acid transferase: AFK67_20225.
(8) 3-Deoxy-D-manno-octulosonyl-lipid IV(A) => KDO2-lipid IVA. 3-Deoxy-D-manno-octulosonyl-lipid IV(A) + CMP-3-deoxy-D-manno-octulosonate <=> KDO2-lipid IVA + CMP (R05074, EC 2.4.99.13). Catalysed by 3-deoxy-D-manno-octulosonic-acid transferase: AFK67_20225.
(9) KDO2-lipid IVA => Lauroyl-KDO2-lipid IV(A). Dodecanoyl-[acyl-carrier protein] + KDO2-lipid IVA <=> Lauroyl-KDO2-lipid IV(A) + Acyl-carrier protein (R05146, EC 2.3.1.241). Catalysed by Kdo2-lipid IVA lauroyltransferase/acyltransferase: AFK67_07765.
(10) Lauroyl-KDO2-lipid IV(A) => KDO2-lipid A. Tetradecanoyl-[acp] + Lauroyl-KDO2-lipid IV(A) <=> KDO2-lipid A + Acyl-carrier protein (R05075, EC 2.3.1.243). Catalysed by lauroyl-Kdo2-lipid IVA myristoyltransferase: AFK67_12255.

## Further reactions
1-Dephospho-KDO2-lipid A => 1-PEtN-KDO2-lipid A. Phosphatidylethanolamine + 1-Dephospho-KDO2-lipid A <=> Diacylglycerol + 1-PEtN-KDO2-lipid A (R12202, EC 2.7.8.43). Catalysed by lipid A ethanolaminephosphotransferase: AFK67_09150.
Lipid IIA => Lipid IIB. Palmitoylphosphatidylcholine + Lipid IIA <=> 2-Acyl-sn-glycero-3-phosphocholine + Lipid IIB (R12206, EC 2.3.1.251). Catalysed by lipid IVA palmitoyltransferase: AFK67_05945.
2,3,2'3'-Tetrakis(3-hydroxytetradecanoyl)-D-glucosaminyl-1,6-beta-D-glucosamine 1,4'-bisphosphate => Lipid IVB. Palmitoylphosphatidylcholine + 2,3,2'3'-Tetrakis(3-hydroxytetradecanoyl)-D-glucosaminyl-1,6-beta-D-glucosamine 1,4'-bisphosphate <=> 2-Acyl-sn-glycero-3-phosphocholine + Lipid IVB (R12187, EC 2.3.1.251). Catalysed by lipid IVA palmitoyltransferase: AFK67_05945.
Deacyl-lipid IVA => Deacyl-lipid IVB. Palmitoylphosphatidylcholine + Deacyl-lipid IVA <=> 2-Acyl-sn-glycero-3-phosphocholine + Deacyl-lipid IVB (R12200, EC 2.3.1.251). Catalysed by lipid IVA palmitoyltransferase: AFK67_05945.
KDO2-lipid IVA => (9Z)-Hexadec-9-enoyl-KDO2-lipid IV(A). Hexadecenoyl-[acyl-carrier protein] + KDO2-lipid IVA <=> (9Z)-Hexadec-9-enoyl-KDO2-lipid IV(A) + Acyl-carrier protein (R10906, EC 2.3.1.242). Catalysed by KDO2-lipid IV(A) palmitoleoyltransferase: AFK67_04645.
(9Z)-Hexadec-9-enoyl-KDO2-lipid IV(A) => Palmitoleoyl-myristoyl-KDO2-lipid A. Tetradecanoyl-[acp] + (9Z)-Hexadec-9-enoyl-KDO2-lipid IV(A) <=> Palmitoleoyl-myristoyl-KDO2-lipid A + Acyl-carrier protein (R12197, EC 2.3.1.243). Catalysed by lauroyl-Kdo2-lipid IVA myristoyltransferase: AFK67_12255.
KDO2-lipid A => KDO2-lipid A 1-diphosphate. di-trans,poly-cis-Undecaprenyl diphosphate + KDO2-lipid A <=> di-trans,poly-cis-Undecaprenyl phosphate + KDO2-lipid A 1-diphosphate (R11186, EC 2.7.4.29). Catalysed by Kdo2-lipid A phosphotransferase: AFK67_13645.
KDO2-lipid A => PEtN-KDO2-lipid A. Phosphatidylethanolamine + KDO2-lipid A <=> 1,2-Diacyl-sn-glycerol + PEtN-KDO2-lipid A (R11204, EC 2.7.8.42). Catalysed by KDO II ethanolaminephosphotransferase: AFK67_19820.
KDO2-lipid A => KDO2-lipid A 1-(2-aminoethyl diphosphate). Phosphatidylethanolamine + KDO2-lipid A <=> Diacylglycerol + KDO2-lipid A 1-(2-aminoethyl diphosphate) (R11555, EC 2.7.8.43). Catalysed by lipid A ethanolaminephosphotransferase: AFK67_09150.
KDO2-lipid A 1-(2-aminoethyl diphosphate) => KDO2-lipid A 1,4'-bis(2-aminoethyl diphosphate). Phosphatidylethanolamine + KDO2-lipid A 1-(2-aminoethyl diphosphate) <=> Diacylglycerol + KDO2-lipid A 1,4'-bis(2-aminoethyl diphosphate) (R11557, EC 2.7.8.43). Catalysed by lipid A ethanolaminephosphotransferase: AFK67_09150.
KDO2-lipid A => C16-KDO2-lipid A. Palmitoylphosphatidylcholine + KDO2-lipid A <=> 2-Acyl-sn-glycero-3-phosphocholine + C16-KDO2-lipid A (R12211, EC 2.3.1.251). Catalysed by lipid IVA palmitoyltransferase: AFK67_05945.
D-Arabinose 5-phosphate => 3-Deoxy-D-manno-octulosonate 8-phosphate. 3-Deoxy-D-manno-octulosonate 8-phosphate + Orthophosphate <=> Phosphoenolpyruvate + D-Arabinose 5-phosphate + H2O (R03254, EC 2.5.1.55). Catalysed by 2-dehydro-3-deoxyphosphooctonate aldolase (KDO 8-P synthase): AFK67_11220.
3-Deoxy-D-manno-octulosonate 8-phosphate => 3-Deoxy-D-manno-octulosonate. 3-Deoxy-D-manno-octulosonate 8-phosphate + H2O <=> 3-Deoxy-D-manno-octulosonate + Orthophosphate (R03350, EC 3.1.3.45). Catalysed by 3-deoxy-D-manno-octulosonate 8-phosphate phosphatase (KDO 8-P phosphatase): AFK67_02125.
3-Deoxy-D-manno-octulosonate => CMP-3-deoxy-D-manno-octulosonate. CTP + 3-Deoxy-D-manno-octulosonate <=> Diphosphate + CMP-3-deoxy-D-manno-octulosonate (R03351, EC 2.7.7.38). Catalysed by 3-deoxy-manno-octulosonate cytidylyltransferase (CMP-KDO synthetase): AFK67_07260.
Sedoheptulose 7-phosphate <=> D-glycero-beta-D-manno-Heptose 7-phosphate (R05645, EC 5.3.1.28). Catalysed by D-sedoheptulose 7-phosphate isomerase: gmhA (AFK67_04250).
D-glycero-beta-D-manno-Heptose 7-phosphate => D-glycero-beta-D-manno-Heptose 1,7-bisphosphate. ATP + D-glycero-beta-D-manno-Heptose 7-phosphate <=> ADP + D-glycero-beta-D-manno-Heptose 1,7-bisphosphate (R05646, EC 2.7.1.167). Catalysed by D-beta-D-heptose 7-phosphate kinase / D-beta-D-heptose 1-phosphate adenosyltransferase: AFK67_17285.
D-glycero-beta-D-manno-Heptose 1,7-bisphosphate => D-glycero-beta-D-manno-Heptose 1-phosphate. D-glycero-beta-D-manno-Heptose 1,7-bisphosphate + H2O <=> D-glycero-beta-D-manno-Heptose 1-phosphate + Orthophosphate (R05647, EC 3.1.3.82). Catalysed by D-glycero-D-manno-heptose 1,7-bisphosphate phosphatase: AFK67_04160.
D-glycero-beta-D-manno-Heptose 1-phosphate => ADP-D-glycero-beta-D-manno-heptose. ATP + D-glycero-beta-D-manno-Heptose 1-phosphate <=> Diphosphate + ADP-D-glycero-beta-D-manno-heptose (R05644, EC 2.7.7.70). Catalysed by D-beta-D-heptose 7-phosphate kinase / D-beta-D-heptose 1-phosphate adenosyltransferase: AFK67_17285.
ADP-D-glycero-beta-D-manno-heptose <=> ADP-L-glycero-beta-D-manno-heptose (R05176, EC 5.1.3.20). Catalysed by ADP-L-glycero-D-manno-heptose 6-epimerase: rfaD (AFK67_20190).
Sedoheptulose 7-phosphate <=> D-glycero-alpha-D-manno-Heptose 7-phosphate (R09769, EC 5.3.1.28). Catalysed by D-sedoheptulose 7-phosphate isomerase: gmhA.
D-glycero-alpha-D-manno-Heptose 1,7-bisphosphate => D-glycero-alpha-D-manno-Heptose 1-phosphate. D-glycero-alpha-D-manno-Heptose 1,7-bisphosphate + H2O <=> D-glycero-alpha-D-manno-Heptose 1-phosphate + Orthophosphate (R09771, EC 3.1.3.83). Catalysed by D-glycero-D-manno-heptose 1,7-bisphosphate phosphatase: AFK67_04160.
Octadecanoyl-[acyl-carrier protein] + H. pylori KDO2-lipid IVA <=> Stearoyl-KDO2-lipid IVA + Acyl-carrier protein (R12193, EC 2.3.1.-). Catalysed by Kdo2-lipid IVA lauroyltransferase/acyltransferase: AFK67_07765.
D-Arabinose 5-phosphate <=> D-Ribulose 5-phosphate (R01530, EC 5.3.1.13). Catalysed by arabinose-5-phosphate isomerase: AFK67_02130.
3-Deoxy-D-manno-octulosonyl-lipid IV(A) + CMP-3-deoxy-D-manno-octulosonate <=> Di[3-deoxy-D-manno-octulosonyl]-lipid IV(A) + CMP (R06285, EC 2.4.99.13). Catalysed by 3-deoxy-D-manno-octulosonic-acid transferase: AFK67_20225.

## Other genes on the map
AFK67_20200: ADP-heptose--LPS heptosyltransferase [K02841; EC 2.4.99.23]
AFK67_20195: ADP-heptose--LPS heptosyltransferase [K02843; EC 2.4.99.24]
AFK67_20205: heptosyltransferase [K02849; EC 2.4.99.25]
AFK67_20220: glycosyl transferase [K19354; EC 2.4.1.-]
AFK67_20210: glycosyl transferase family 1 [K02844; EC 2.4.1.-]
AFK67_20170: polymerase [K02847; EC 2.4.99.26]

## Compounds on the reference map, across all species
UDP-N-acetyl-alpha-D-glucosamine; D-Ribulose 5-phosphate; Acyl-carrier protein; D-Arabinose 5-phosphate; 3-Deoxy-D-manno-octulosonate; Octadecanoyl-[acyl-carrier protein]; CMP-3-deoxy-D-manno-octulosonate; 3-Deoxy-D-manno-octulosonate 8-phosphate; UDP-2,3-bis(3-hydroxytetradecanoyl)glucosamine; UDP-3-O-(3-hydroxytetradecanoyl)-N-acetylglucosamine; Lipid X; 2,3,2'3'-Tetrakis(3-hydroxytetradecanoyl)-D-glucosaminyl-1,6-beta-D-glucosamine 1,4'-bisphosphate; Lipid A disaccharide; Dodecanoyl-[acyl-carrier protein]; Sedoheptulose 7-phosphate; Tetradecanoyl-[acp]; UDP-3-O-(3-hydroxytetradecanoyl)-D-glucosamine; 3-Deoxy-D-manno-octulosonyl-lipid IV(A); KDO2-lipid IVA; KDO2-lipid A; Lauroyl-KDO2-lipid IV(A); ADP-D-glycero-beta-D-manno-heptose; ADP-L-glycero-beta-D-manno-heptose; D-glycero-beta-D-manno-Heptose 7-phosphate; D-glycero-beta-D-manno-Heptose 1-phosphate; D-glycero-beta-D-manno-Heptose 1,7-bisphosphate; 4-O-Phospho-alpha-Kdo-(2->6)-lipid IVA; D-glycero-alpha-D-manno-Heptose 7-phosphate; D-glycero-alpha-D-manno-Heptose 1,7-bisphosphate; D-glycero-alpha-D-manno-Heptose 1-phosphate; GDP-D-glycero-alpha-D-manno-heptose; Lipid IIA; alpha-Kdo-(2->4)-alpha-Kdo-(2->6)-[4-P-L-Ara4N]-lipid A; (9Z)-Hexadec-9-enoyl-KDO2-lipid IV(A); KDO2-lipid A 1-diphosphate; PEtN-KDO2-lipid A; KDO2-lipid A 1-(2-aminoethyl diphosphate); KDO2-lipid A 1,4'-bis(2-aminoethyl diphosphate); Lipid IVB; Deacyl-lipid IVB; Deacyl-lipid IVA; H. pylori KDO2-lipid A; Palmitoleoyl-myristoyl-KDO2-lipid A; 3'-O-Deacylated KDO2-lipid A; C16-KDO2-lipid A; 1-Dephospho-KDO2-lipid A; 1-PEtN-KDO2-lipid A; 1-PEtN-KDO-lipid A; 4'-Dephosphorylated 1-PEtN-KDO-lipid A; H. pylori KDO-lipid A; Stearoyl-KDO2-lipid IVA; Lipid IIB; (S)-2-Hydroxymyristate-modified lipid A; H. pylori KDO2-lipid IVA

Name of this pathway: Lipopolysaccharide biosynthesis - Cronobacter dublinensis
KEGG pathway cdm00540
Class: Metabolism > Glycan biosynthesis and metabolism

Lipopolysaccharide (LPS) is the major component of the outer membrane of Gram-negative bacteria consisting of three domains: a hydrophobic anchor called lipid A, a non-repeating core oligosaccharide (OS) and a repetitive glycan polymer called O-antigen or O-polysaccharide (O-PS). The enzymes for the biosynthesis of lipid A are well conserved among Gram-negative bacterial species. The core OS connecting lipid A with O-antigen is divided into inner and outer parts. Five core types, K-12 and R1-R4, are identified in Escherichia coli, with the common inner part composed of Kdo (ketodeoxyoctulosonic acid) and Hep (heptose) residues and the outer part made of various sugar residues. O-antigen is the most variable part used for serotyping of pathogenic Escherichia coli, where about 170 types are known. All three domains are involved in toxicity, pathogenicity, antimicrobial resistance and other activities.

## Modules complete in this genome
KDO2-lipid A biosynthesis, Raetz pathway, LpxL-LpxM type (M00060)

## Related pathways
Pentose phosphate pathway; Amino sugar and nucleotide sugar metabolism
